Gluconeogenesis in Streptomyces zinciresistens K42

Class: Carbohydrate biosynthesis. Proteins placed by automatic annotation (unreviewed entries).

Member: phosphoenolpyruvate carboxykinase (GTP) (EC 4.1.1.32). Genes: pckG (SZN_12123, G2GAA2)
  oxaloacetate + GTP = phosphoenolpyruvate + GDP + CO2 [RHEA:10388]
Member: fructose-bisphosphatase (EC 3.1.3.11). Genes: glpX (SZN_28458, G2GJJ9)
  beta-D-fructose 1,6-bisphosphate + H2O = beta-D-fructose 6-phosphate + phosphate [RHEA:11064]
Member: glucose-6-phosphate isomerase (EC 5.3.1.9). Genes: pgi (SZN_06044, G2G6V1), pgi (SZN_14878, G2GBT8)
  alpha-D-glucose 6-phosphate = beta-D-fructose 6-phosphate [RHEA:11816]
Member: triose-phosphate isomerase (EC 5.3.1.1). Genes: tpiA (SZN_06024, G2G6U7)
  D-glyceraldehyde 3-phosphate = dihydroxyacetone phosphate [RHEA:18585]
